Pathway: Peroxisome - Kwoniella shivajii
KEGG pathway ksh04146
Organism: Kwoniella shivajii (Eukaryotes > Fungi > Basidiomycetes > Tremellomycetes)
The steps and any description are KEGG's general ones. This genome's genes are matched to them by orthology.
Class: Cellular Processes > Transport and catabolism

## Interactions and regulation (reference wiring, genes placed by orthology)
* IL334_004583 is linked to IL334_007348 (relation type not given).
* IL334_000108 is linked to IL334_000519/IL334_006951 (relation type not given).
* IL334_000519/IL334_006951 is linked to IL334_007879 (relation type not given).
* IL334_001159 is linked to IL334_007879 (relation type not given).

## Genes
* IL334_005271 (87957402): (RefSeq) uncharacterized protein [K13335]
* IL334_004802 (87956933): (RefSeq) uncharacterized protein [K13337]
* IL334_004583 (87956714): (RefSeq) uncharacterized protein [K13338; EC 3.6.4.-]
* IL334_007348 (87959478): (RefSeq) uncharacterized protein [K13339; EC 3.6.4.-]
* IL334_000108 (87952239): (RefSeq) uncharacterized protein [K13341]
* IL334_000519 (87952650): (RefSeq) uncharacterized protein [K13342]
* IL334_006951 (87959081): (RefSeq) uncharacterized protein [K13342]
* IL334_007879 (87960009): (RefSeq) uncharacterized protein [K13343]
* IL334_001159 (87953290): (RefSeq) uncharacterized protein [K13344]
* IL334_006832 (87958962): (RefSeq) uncharacterized protein [K13345]
* IL334_002372 (87954503): (RefSeq) uncharacterized protein [K13346; EC 2.3.2.27]
* IL334_003294 (87955425): (RefSeq) uncharacterized protein [K06664; EC 2.3.2.27, 2.3.2.36]
* IL334_006857 (87958987): (RefSeq) uncharacterized protein [K13348]
* IL334_007137 (87959267): (RefSeq) uncharacterized protein [K13348]
* IL334_007579 (87959709): (RefSeq) protein SYM1 [K13348]
* IL334_003582 (87955713): (RefSeq) uncharacterized protein [K13350]
* IL334_003255 (87955386): (RefSeq) uncharacterized protein [K13352]
* IL334_001555 (87953686): (RefSeq) uncharacterized protein [K13354]
* IL334_003492 (87955623): (RefSeq) uncharacterized protein [K13354]
* IL334_004476 (87956607): (RefSeq) uncharacterized protein [K13354]
* IL334_005738 (87957868): (RefSeq) uncharacterized protein [K00232; EC 1.3.3.6]
* IL334_000135 (87952266): (RefSeq) uncharacterized protein [K07513; EC 2.3.1.16]
* IL334_007284 (87959414): (RefSeq) uncharacterized protein [K13237; EC 1.3.1.124]
* IL334_004722 (87956853): (RefSeq) uncharacterized protein [K12663; EC 5.3.3.21]
* IL334_000696 (87952827): (RefSeq) uncharacterized protein [K15628; EC 7.6.2.4]
* (ALD),: peroxisomal long-chain fatty acid import protein [EC:7.6.2.4]
* IL334_002871 (87955002): (RefSeq) uncharacterized protein [K15628; EC 7.6.2.4]
* IL334_001004 (87953135): (RefSeq) uncharacterized protein [K01897; EC 6.2.1.3]
* IL334_002946 (87955077): (RefSeq) uncharacterized protein [K01897; EC 6.2.1.3]
* IL334_003588 (87955719): (RefSeq) uncharacterized protein [K01897; EC 6.2.1.3]
* IL334_005500 (87957631): (RefSeq) uncharacterized protein [K03426; EC 3.6.1.22]
* IL334_000068 (87952199): (RefSeq) uncharacterized protein [K00624; EC 2.3.1.7]
* IL334_002136 (87954267): (RefSeq) uncharacterized protein [K00624; EC 2.3.1.7]
* IL334_006778 (87958908): (RefSeq) uncharacterized protein [K00624; EC 2.3.1.7]
* IL334_003610 (87955741): (RefSeq) uncharacterized protein [K00830; EC 2.6.1.44, 2.6.1.45, 2.6.1.51]
* IL334_003963 (87956094): (RefSeq) uncharacterized protein [K00273; EC 1.4.3.3]
* IL334_005750 (87957880): (RefSeq) uncharacterized protein [K00273; EC 1.4.3.3]
* IL334_006378 (87958508): (RefSeq) uncharacterized protein [K00273; EC 1.4.3.3]
* IL334_004251 (87956382): (RefSeq) isocitrate dehydrogenase [NADP], mitochondrial [K00031; EC 1.1.1.42]
* IL334_001387 (87953518): (RefSeq) uncharacterized protein [K00306; EC 1.5.3.1, 1.5.3.7]
* IL334_003029 (87955160): (RefSeq) uncharacterized protein [K00306; EC 1.5.3.1, 1.5.3.7]
* IL334_003505 (87955636): (RefSeq) uncharacterized protein [K00306; EC 1.5.3.1, 1.5.3.7]
* IL334_003994 (87956125): (RefSeq) uncharacterized protein [K00306; EC 1.5.3.1, 1.5.3.7]
* IL334_005761 (87957891): (RefSeq) uncharacterized protein [K00306; EC 1.5.3.1, 1.5.3.7]
* IL334_002949 (87955080): (RefSeq) uncharacterized protein [K01640; EC 4.1.3.4]
* IL334_002450 (87954581): (RefSeq) uncharacterized protein [K03781; EC 1.11.1.6]
* IL334_002968 (87955099): (RefSeq) uncharacterized protein [K03781; EC 1.11.1.6]
* IL334_004457 (87956588): (RefSeq) uncharacterized protein [K03781; EC 1.11.1.6]
* IL334_001949 (87954080): (RefSeq) superoxide dismutase [Cu-Zn] [K04565; EC 1.15.1.1]
* IL334_007082 (87959212): (RefSeq) uncharacterized protein [K04564; EC 1.15.1.1]
* IL334_001463 (87953594)
* IL334_002237 (87954368)
* IL334_003012 (87955143)
* IL334_004586 (87956717)
